# Chromatin organisation > nucleosome remodeling > ISWI chromatin remodeling complexes > ISWI-CDM complex > component MSI3

Organism: Spirodela polyrhiza
Source: MapMan bin assignment (MapMan store resource 545)

Genes assigned to this bin (1):
- spipo1g0068400

Identifier: 12.4.2.2.2
Parent bin: Chromatin organisation > nucleosome remodeling > ISWI chromatin remodeling complexes > ISWI-CDM complex
